XMP biosynthesis via de novo pathway in Sphingobacterium siyangense

Class: Purine metabolism. Proteins placed by automatic annotation (unreviewed entries).

Sub-pathway: XMP from IMP
Step 1 of 1: IMP dehydrogenase (EC 1.1.1.205). Genes: guaB (BCY89_23960, A0A420G5A8)
  IMP + NAD(+) + H2O = XMP + NADH + H(+) [RHEA:11708]
